Phospholipid metabolism in Jiangella asiatica

Class: Lipid metabolism. Proteins placed by automatic annotation (unreviewed entries).

Other members. Genes: E1269_08030 (A0A4R5DMU6), pgsA (E1269_04645, A0A4R5DPE4)
